Pathway: Selenocompound metabolism - Dermabacter jinjuensis
KEGG pathway djj00450
Organism: Dermabacter jinjuensis (Prokaryotes > Bacteria > Actinomycetota > Dermabacter)
Genes are placed on KEGG's reference pathway by orthology. The organism may not use every step.
Class: Metabolism > Metabolism of other amino acids

## Reactions
L-Selenocysteine => L-Alanine + Hydrogen selenide. L-Selenocysteine + Reduced acceptor <=> Hydrogen selenide + L-Alanine + Acceptor (R03599, EC 4.4.1.16). Catalysed by cysteine desulfurase / selenocysteine lyase: COP05_05785.
Hydrogen selenide => Selenophosphoric acid. ATP + Hydrogen selenide + H2O <=> AMP + Selenophosphoric acid + Orthophosphate (R03595, EC 2.7.9.3). Catalysed by selenide, water dikinase: selD (COP05_07105).
L-Seryl-tRNA(Sec) + Selenophosphoric acid => L-Selenocysteinyl-tRNA(Sec). L-Seryl-tRNA(Sec) + Selenophosphoric acid <=> L-Selenocysteinyl-tRNA(Sec) + Orthophosphate (R08219, EC 2.9.1.1). Catalysed by L-seryl-tRNA(Ser) seleniumtransferase: COP05_07095.
L-Selenocystathionine => Selenohomocysteine. L-Selenocystathionine + H2O <=> Selenohomocysteine + Ammonia + Pyruvate (R04941, EC 4.4.1.13). Catalysed by cysteine-S-conjugate beta-lyase: COP05_06935; cysteine-S-conjugate beta-lyase: COP05_00955.
Selenohomocysteine => L-Selenomethionine. Selenohomocysteine + 5-Methyltetrahydropteroyltri-L-glutamate <=> L-Selenomethionine + Tetrahydropteroyltri-L-glutamate (R09365, EC 2.1.1.14). Catalysed by 5-methyltetrahydropteroyltriglutamate--homocysteine methyltransferase: COP05_03805, COP05_06785.
L-Selenomethionine => Selenomethionyl-tRNA(Met). ATP + L-Selenomethionine + tRNA(Met) <=> AMP + Diphosphate + Selenomethionyl-tRNA(Met) (R04773, EC 6.1.1.10). Catalysed by methionyl-tRNA synthetase: COP05_06075.
Selenite => Hydrogen selenide. Hydrogen selenide + 3 NADP+ + 3 H2O <=> Selenite + 3 NADPH + 5 H+ (R03596, EC 1.8.1.9). Catalysed by thioredoxin reductase (NADPH): trxB (COP05_00420).
Methylselenic acid => Methaneselenol. 2 NADPH + 2 H+ + Methylselenic acid <=> 2 NADP+ + 2 H2O + Methaneselenol (R09372, EC 1.8.1.9). Catalysed by thioredoxin reductase (NADPH): trxB.
